Organism: Homo sapiens

Components:
1. ZSCAN9 (Zinc finger and SCAN domain-containing protein 9, UniProt O15535)
2. ZNF18 (Zinc finger protein 18, UniProt P17022)
3. ZNF446 (Zinc finger protein 446, UniProt Q9NWS9)

hu.MAP: huMAP3_02892.1
Evidence: machine learning method evidence used in automatic assertion (ECO:0008004)

Complex: Predicted complex ZNF18-ZNF446-ZSCAN9
Complex Portal accession: CPX-17734